Glycolysis in Tenacibaculum singaporense

Class: Carbohydrate degradation. Proteins placed by automatic annotation (unreviewed entries).

Sub-pathway: D-glyceraldehyde 3-phosphate and glycerone phosphate from D-glucose
Step 2 of 4: glucose-6-phosphate isomerase (EC 5.3.1.9). Genes: pgi (D6T69_01780, A0A3S8R3C9)
  alpha-D-glucose 6-phosphate = beta-D-fructose 6-phosphate [RHEA:11816]
Step 3 of 4: 6-phosphofructokinase (EC 2.7.1.11). Genes: pfkA (D6T69_11510, A0A3Q8RSW4)
  beta-D-fructose 6-phosphate + ATP = beta-D-fructose 1,6-bisphosphate + ADP + H(+) [RHEA:16109]
Step 4 of 4: fructose-bisphosphate aldolase (EC 4.1.2.13). Genes: D6T69_15685 (A0A3S5HI97)
  beta-D-fructose 1,6-bisphosphate = D-glyceraldehyde 3-phosphate + dihydroxyacetone phosphate [RHEA:14729]

Sub-pathway: D-glyceraldehyde 3-phosphate from glycerone phosphate
Step 1 of 1: triose-phosphate isomerase (EC 5.3.1.1). Genes: tpiA (D6T69_14660, A0A3Q8RST1)
  D-glyceraldehyde 3-phosphate = dihydroxyacetone phosphate [RHEA:18585]

Sub-pathway: pyruvate from D-glyceraldehyde 3-phosphate
Step 2 of 5: phosphoglycerate kinase (EC 2.7.2.3). Genes: pgk (D6T69_01725, A0A3S8R3C0)
  (2R)-3-phosphoglycerate + ATP = (2R)-3-phospho-glyceroyl phosphate + ADP [RHEA:14801]
Step 3 of 5: phosphoglycerate mutase (2,3-diphosphoglycerate-dependent) (EC 5.4.2.11); phosphoglycerate mutase (2,3-diphosphoglycerate-independent) (EC 5.4.2.12). Genes: gpmI (D6T69_00355, A0A3Q8RQ40)
  (2R)-2-phosphoglycerate = (2R)-3-phosphoglycerate [RHEA:15901]
Step 4 of 5: phosphopyruvate hydratase (EC 4.2.1.11). Genes: eno (D6T69_13770, A0A3S8R9X7)
  (2R)-2-phosphoglycerate = phosphoenolpyruvate + H2O [RHEA:10164]
Step 5 of 5: pyruvate kinase (EC 2.7.1.40). Genes: pyk (D6T69_03825, A0A3S8R4Z1)
  pyruvate + ATP = phosphoenolpyruvate + ADP + H(+) [RHEA:18157]
